Pyrimidine salvage in Glycocaulis alkaliphilus 6B-8

Genome GCF_004000605.1 (Alphaproteobacteria); 4 of 11 orthologous groups present.

- SsnA, Cytosine deaminase (COG0402; EC 3.5.4.1): X907_RS09485 (WP_127567401.1, 455 aa)
- Udk, Uridine kinase (COG0572; EC 2.7.1.48): X907_RS14220 (WP_127569132.1, 215 aa)
- NrdB, Ribonucleotide reductase beta subunit (COG0208; EC 1.17.4.1): X907_RS01690 (WP_127565334.1, 352 aa), X907_RS12565 (WP_127568531.1, 361 aa)
- NrdA, Ribonucleotide reductase alpha subunit (COG0209; EC 1.17.4.1): X907_RS02415 (WP_127565467.1, 626 aa), X907_RS02605 (WP_170175431.1, 626 aa)
Not found in this genome: Cdd (COG0295), Upp (COG0035), PyrR (COG2065), DeoA (COG0213), Tdk (COG1435), Udp (COG2820), URH1 (COG1957)
